Organism: Motacilla alba. Proteins placed by automatic annotation (unreviewed entries).

Sub-pathway: D-glyceraldehyde 3-phosphate and glycerone phosphate from D-glucose
Step 1 of 4: hexokinase (EC 2.7.1.1); glucokinase (EC 2.7.1.2). Genes: Hk1_1 (MOTALB_R06089, A0A7K5BW26), Hk1_0 (MOTALB_R06085, A0A7K5BW88), Hk2 (MOTALB_R03582, A0A7K5C5M3)
  D-glucose + ATP = D-glucose 6-phosphate + ADP + H(+) [RHEA:17825]
  a D-hexose + ATP = a D-hexose 6-phosphate + ADP + H(+) [RHEA:22740]
  D-fructose + ATP = D-fructose 6-phosphate + ADP + H(+) [RHEA:16125]
Step 1 of 4: hexokinase (EC 2.7.1.1); glucokinase (EC 2.7.1.2); mannokinase (EC 2.7.1.7). Genes: Hk3 (MOTALB_R13798, A0A7K5BP47), Gck (MOTALB_R00851, A0A7K5BPC5)
  D-glucose + ATP = D-glucose 6-phosphate + ADP + H(+) [RHEA:17825]
  a D-hexose + ATP = a D-hexose 6-phosphate + ADP + H(+) [RHEA:22740]
  D-fructose + ATP = D-fructose 6-phosphate + ADP + H(+) [RHEA:16125]
  D-mannose + ATP = D-mannose 6-phosphate + ADP + H(+) [RHEA:11028]
Step 2 of 4: glucose-6-phosphate isomerase (EC 5.3.1.9). Genes: Gpi (MOTALB_R05232, A0A7K5C5Y3)
  alpha-D-glucose 6-phosphate = beta-D-fructose 6-phosphate [RHEA:11816]
Step 3 of 4: 6-phosphofructokinase (EC 2.7.1.11). Genes: Pfkm_1 (MOTALB_R14174, A0A7K5BPA8), Pfkm_0 (MOTALB_R14173, A0A7K5BPS3), Pfkl (MOTALB_R07535, A0A7K5BVE3), Pfkp (MOTALB_R12495, A0A7K5C0I0)
  beta-D-fructose 6-phosphate + ATP = beta-D-fructose 1,6-bisphosphate + ADP + H(+) [RHEA:16109]
Step 4 of 4: fructose-bisphosphate aldolase (EC 4.1.2.13). Genes: Aldoc (MOTALB_R00408, A0A7K5BRK3), Aldob (MOTALB_R12739, A0A7K5CDI8)
  beta-D-fructose 1,6-bisphosphate = D-glyceraldehyde 3-phosphate + dihydroxyacetone phosphate [RHEA:14729]

Sub-pathway: D-glyceraldehyde 3-phosphate from glycerone phosphate
Step 1 of 1: triose-phosphate isomerase (EC 5.3.1.1); methylglyoxal synthase (EC 4.2.3.3). Genes: Tpi1 (MOTALB_R10302, A0A7K5CJK8)
  D-glyceraldehyde 3-phosphate = dihydroxyacetone phosphate [RHEA:18585]
  dihydroxyacetone phosphate = methylglyoxal + phosphate [RHEA:17937]

Sub-pathway: pyruvate from D-glyceraldehyde 3-phosphate
Step 1 of 5: glyceraldehyde-3-phosphate dehydrogenase (phosphorylating) (EC 1.2.1.12); glyceraldehyde-3-phosphate dehydrogenase (NAD(P)(+)) (phosphorylating) (EC 1.2.1.59). Genes: Gapdh (MOTALB_R10317, A0A7K5CKC2)
  D-glyceraldehyde 3-phosphate + phosphate + NAD(+) = (2R)-3-phospho-glyceroyl phosphate + NADH + H(+) [RHEA:10300]
  S-nitroso-L-cysteinyl-[GAPDH] + L-cysteinyl-[protein] = L-cysteinyl-[GAPDH] + S-nitroso-L-cysteinyl-[protein] [RHEA:66684]
Step 2 of 5: phosphoglycerate kinase (EC 2.7.2.3). Genes: Pgk (MOTALB_R13558, A0A7K5BRI8)
  (2R)-3-phosphoglycerate + ATP = (2R)-3-phospho-glyceroyl phosphate + ADP [RHEA:14801]
Step 4 of 5: phosphopyruvate hydratase (EC 4.2.1.11). Genes: Eno1 (MOTALB_R02376, A0A7K5BXF0)
  (2R)-2-phosphoglycerate = phosphoenolpyruvate + H2O [RHEA:10164]
Step 5 of 5: pyruvate kinase (EC 2.7.1.40). Genes: Pkm (MOTALB_R10715, A0A7K5C236)
  pyruvate + ATP = phosphoenolpyruvate + ADP + H(+) [RHEA:18157]

Not placed at a step:
Other members. Genes: Aldoa (MOTALB_R15086, A0A7K5BNL2), Eno2 (MOTALB_R10303, A0A7K5CKB3)

Pathway: glycolysis (carbohydrate degradation) in Motacilla alba.
